# Phosphotransferase system (PTS) - Streptomyces gobiensis
KEGG pathway sgob02060
Organism: Streptomyces gobiensis (Prokaryotes > Bacteria > Actinomycetota > Streptomyces)
Projected from a reference pathway through KEGG orthologs, so not all of it need apply to this organism.
Class: Environmental Information Processing > Membrane transport

Interactions and regulation (reference wiring, genes placed by orthology):
Key: -> activation, -| inhibition, => induced expression, =| repressed expression, --- binding, -+- dissociation, ..> indirect effect, -/- lost interaction, ... state change.
ptsP -> test1122_21550 [ptsH]/test1122_23635 [ptsH] (phosphorylation)
test1122_21550 [ptsH]/test1122_23635 [ptsH] -> test1122_25710 [crr]; test1122_07665 [nagE]/test1122_07670 [nagE] (phosphorylation)
test1122_25710 [crr] is linked to D-Glucose 6-phosphate (relation type not given)
test1122_07665 [nagE]/test1122_07670 [nagE] is linked to N-Acetyl-D-glucosamine 6-phosphate (relation type not given)
test1122_25710 [crr] is linked to Maltose 6'-phosphate/D-Glucose 6-phosphate (relation type not given)
test1122_25710 [crr] is linked to Arbutin 6-phosphate/Salicin 6-phosphate/6-Phospho-beta-D-glucosyl-(1,4)-D-glucose (relation type not given)
test1122_25710 [crr] is linked to N-Acetylmuramic acid 6-phosphate (relation type not given)
test1122_25710 [crr] is linked to alpha,alpha'-Trehalose 6-phosphate (relation type not given)
D-Glucose is linked to test1122_25710 [crr] (relation type not given)
N-Acetyl-D-glucosamine is linked to test1122_07665 [nagE]/test1122_07670 [nagE] (relation type not given)
Maltose/D-Glucose is linked to test1122_25710 [crr] (relation type not given)
Arbutin/Salicin/Cellobiose is linked to test1122_25710 [crr] (relation type not given)
alpha,alpha-Trehalose is linked to test1122_25710 [crr] (relation type not given)
N-Acetylmuramate is linked to test1122_25710 [crr] (relation type not given)

Genes:
ptsP (test1122_25705): phosphoenolpyruvate--protein phosphotransferase [K08483; EC 2.7.3.9]
test1122_21550: HPr family phosphocarrier protein [K02784]
test1122_23635: HPr family phosphocarrier protein [K02784]
test1122_25710: PTS glucose transporter subunit IIA [K02777; EC 2.7.1.-]
test1122_07665: PTS transporter subunit EIIC [K02804; EC 2.7.1.193]
test1122_07670: PTS transporter subunit EIIC [K02804; EC 2.7.1.193]
